Disease: craniosynostosis 6
Species: Mus musculus
Database: Rat Genome Database disease ontology annotations
Description: A craniosynostosis that has material basis in heterozygous mutation in the ZIC1 gene on chromosome 3q24.
Identifier: DOID:0061008
Synonyms: CRS6
Parent terms: is a autosomal dominant disease; is a craniosynostosis
Evidence codes: ISO sequence orthology

Genes annotated directly (1):
- Zic1 (zinc finger protein of the cerebellum 1): ISO from OMIM; ISO from ClinVar PMID:25741868
